Aminobenzoate degradation - Elioraea tepida
KEGG pathway elio00627
Organism: Elioraea tepida (Prokaryotes > Bacteria > Alphaproteobacteria > Elioraea)
The steps and any description are KEGG's general ones. This genome's genes are matched to them by orthology.
Class: Metabolism > Xenobiotics biodegradation and metabolism

Reactions
Benzoyl phosphate => Benzoate. Benzoyl phosphate + H2O <=> Benzoate + Orthophosphate (R01421, EC 3.6.1.7). Catalysed by acylphosphatase: KO353_12320.
Crotonoyl-CoA => (S)-3-Hydroxybutanoyl-CoA. (S)-3-Hydroxybutanoyl-CoA <=> Crotonoyl-CoA + H2O (R03026, EC 4.2.1.17). Catalysed by enoyl-CoA hydratase: KO353_10575.
Benzonitrile => Benzamide. Benzonitrile + H2O <=> Benzamide (R05596, EC 4.2.1.84). Catalysed by nitrile hydratase subunit alpha: KO353_12015.
Benzamide => Benzoate. Benzamide + H2O <=> Benzoate + Ammonia (R05590, EC 3.5.1.4). Catalysed by amidase: KO353_00810, KO353_08505.
